MapMan bin: Protein modification > cysteine disulfide formation > chloroplast > protein disulfide isomerase (SCO2/CYO1)
Species: Erigeron canadensis
Database: MapMan bin assignment (PLAZA 5.0)
Identifier: 18.12.2.3
Parent bin: Protein modification > cysteine disulfide formation > chloroplast

Genes assigned to this bin (2):
- ECA240G0576
- ECA240G1411
